One subsystem of 16bestgem Ectocarpus fasciculatus MALE, a genome-scale metabolic model of Ectocarpus fasciculatus: 3 reactions and 12 genes.

reaction | equation | compartment | EC | gene rule | PMID
5,6,7,8-Tetrahydrofolate:NADP+ oxidoreductase | a 7,8-dihydrofolate + NADPH + H+ => a tetrahydrofolate + NADP+ | cytosol | - | (E_fasciculatus_M_contig427_12958_1) or (E_fasciculatus_M_contig31_10468_1) or (E_fasciculatus_M_contig1_403_1) or (E_fasciculatus_M_contig21_6957_1) or (E_fasciculatus_M_contig105_1024_1) | -
5,10-Methylenetetrahydrofolate:glycine hydroxymethyltransferase | L-serine + a tetrahydrofolate <=> glycine + a 5,10-methylenetetrahydrofolate + H2O | cytosol | - | (E_fasciculatus_M_contig79_17445_1) or (E_fasciculatus_M_contig41_12727_1) or (E_fasciculatus_M_contig210_7070_1) | -
5,10-Methylenetetrahydrofolate:dUMP C-methyltransferase | a 5,10-methylenetetrahydrofolate + dUMP => dTMP + a 7,8-dihydrofolate | cytosol | - | (E_fasciculatus_M_contig1_403_1) or (E_fasciculatus_M_contig31_10468_1) or (E_fasciculatus_M_contig51_14306_1) or (E_fasciculatus_M_contig284_9416_1) or (E_fasciculatus_M_contig234_7862_1) or (E_fasciculatus_M_contig129_2540_1) | -

Genes: E_fasciculatus_M_contig427_12958_1, E_fasciculatus_M_contig31_10468_1, E_fasciculatus_M_contig1_403_1, E_fasciculatus_M_contig21_6957_1, E_fasciculatus_M_contig105_1024_1, E_fasciculatus_M_contig79_17445_1, E_fasciculatus_M_contig41_12727_1, E_fasciculatus_M_contig210_7070_1, E_fasciculatus_M_contig51_14306_1, E_fasciculatus_M_contig284_9416_1, E_fasciculatus_M_contig234_7862_1, E_fasciculatus_M_contig129_2540_1

Subsystem: dTMP de novo biosynthesis (mitochondrial)